L-methionine biosynthesis via de novo pathway in Moraxella bovoculi 237

Class: Amino-acid biosynthesis. Proteins placed by automatic annotation (unreviewed entries).

Sub-pathway: L-homoserine from L-aspartate
Step 1 of 3: aspartate kinase (EC 2.7.2.4). Genes: MBO_01075 (A0A066UFB3)
  L-aspartate + ATP = 4-phospho-L-aspartate + ADP [RHEA:23776]
Step 2 of 3: aspartate-semialdehyde dehydrogenase (EC 1.2.1.11). Genes: MBO_08918 (A0A066UAL4)
  L-aspartate 4-semialdehyde + phosphate + NADP(+) = 4-phospho-L-aspartate + NADPH + H(+) [RHEA:24284]
Step 3 of 3: homoserine dehydrogenase (EC 1.1.1.3). Genes: MBO_05094 (A0A066ULV9)
  L-homoserine + NAD(+) = L-aspartate 4-semialdehyde + NADH + H(+) [RHEA:15757]

Sub-pathway: O-succinyl-L-homoserine from L-homoserine
Step 1 of 1: homoserine O-succinyltransferase (EC 2.3.1.46). Genes: metX (MBO_04769, A0A066UGV7)
  L-homoserine + succinyl-CoA = O-succinyl-L-homoserine + CoA [RHEA:22008]

Sub-pathway: L-homocysteine from O-succinyl-L-homoserine
Step 1 of 1. Genes: metZ (MBO_02500, A0A066UP81)
  O-succinyl-L-homoserine + hydrogen sulfide = L-homocysteine + succinate [RHEA:27826]
